Organism: Sorghum bicolor
Source: MapMan bin assignment (PLAZA 5.0)

Genes assigned to this bin (11):
LOC8066506, LOC8062134, LOC8071750, LOC8058601, LOC8066507, LOC8066509, LOC8085187, LOC8079358, LOC8081286, LOC8060125, LOC8066433

MapMan bin: Lipid metabolism > sphingolipid biosynthesis > sphingobase hydroxylase (SBH)
Identifier: 5.4.4
Parent bin: Lipid metabolism > sphingolipid biosynthesis
